Pathway: Sulfur metabolism - Vibrio lentus
KEGG pathway vle00920
Organism: Vibrio lentus (Prokaryotes > Bacteria > other Gammaproteobacteria > Vibrio)
Projected from a reference pathway through KEGG orthologs, so not all of it need apply to this organism.
Class: Metabolism > Energy metabolism

Assimilatory sulfate reduction, sulfate => H2S (module M00176, complete in this genome)
1. Sulfate <=> Adenylyl sulfate. ATP + Sulfate <=> Diphosphate + Adenylyl sulfate (R00529, EC 2.7.7.4). Catalysed by sulfate adenylyltransferase subunit 1: cysN (ISX51_02205); sulfate adenylyltransferase subunit 2: cysD (ISX51_02210).
2. Adenylyl sulfate => 3'-Phosphoadenylyl sulfate. ATP + Adenylyl sulfate <=> ADP + 3'-Phosphoadenylyl sulfate (R00509, EC 2.7.1.25). Catalysed by adenylylsulfate kinase: cysC (ISX51_02195).
3. 3'-Phosphoadenylyl sulfate => Sulfite. Thioredoxin + 3'-Phosphoadenylyl sulfate <=> Thioredoxin disulfide + Sulfite + Adenosine 3',5'-bisphosphate (R02021, EC 1.8.4.8). Catalysed by phosphoadenosine phosphosulfate reductase: ISX51_00010.
4. Sulfite <=> Hydrogen sulfide. Hydrogen sulfide + 3 NADP+ + 3 H2O <=> Sulfite + 3 NADPH + 3 H+ (R00858, EC 1.8.1.2). Catalysed by sulfite reductase (NADPH) flavoprotein alpha-component: ISX51_00020; sulfite reductase (NADPH) hemoprotein beta-component: cysI (ISX51_00015).

Further reactions
  L-Serine => O-Acetyl-L-serine. L-Serine + Acetyl-CoA <=> O-Acetyl-L-serine + CoA (R00586, EC 2.3.1.30). Catalysed by serine O-acetyltransferase: cysE (ISX51_00595).
  Thiosulfate => Tetrathionate. 2 Thiosulfate + 2 Ferricytochrome c <=> Tetrathionate + 2 Ferrocytochrome c (R00029, EC 1.8.2.2). Catalysed by thiosulfate dehydrogenase: ISX51_21720.
  3'-Phosphoadenylyl sulfate => Adenylyl sulfate. 3'-Phosphoadenylyl sulfate + H2O <=> Adenylyl sulfate + Orthophosphate (R00508, EC 3.1.3.7). Catalysed by 3'(2'), 5'-bisphosphate nucleotidase: cysQ (ISX51_00855).
  O-Succinyl-L-homoserine + Hydrogen sulfide => Succinate + L-Homocysteine. O-Succinyl-L-homoserine + Hydrogen sulfide <=> L-Homocysteine + Succinate (R01288, EC 2.5.1.48). Catalysed by cystathionine gamma-synthase: ISX51_02705.
  Dimethyl sulfoxide => Dimethyl sulfide. Dimethyl sulfide + Menaquinone + H2O <=> Dimethyl sulfoxide + Menaquinol (R09501, EC 1.8.5.3). Catalysed by anaerobic dimethyl sulfoxide reductase subunit B: dmsB (ISX51_07335); anaerobic dimethyl sulfoxide reductase subunit C: ISX51_07330.
  Thiosulfate => Sulfite. Thiosulfate + Cyanide ion <=> Sulfite + Thiocyanate (R01931, EC 2.8.1.1). Catalysed by thiosulfate/3-mercaptopyruvate sulfurtransferase: ISX51_17665; thiosulfate sulfurtransferase: glpE (ISX51_03320); thiosulfate sulfurtransferase: ISX51_07385.
  Tetrathionate => Thiosulfate. Tetrathionate + 2 e- <=> 2 Thiosulfate (R10150). Catalysed by tetrathionate reductase subunit A: ISX51_21710; tetrathionate reductase subunit B: ISX51_21700; tetrathionate reductase subunit C: nrfD (ISX51_21705).
  L-Homoserine => O-Succinyl-L-homoserine. Succinyl-CoA + L-Homoserine <=> CoA + O-Succinyl-L-homoserine (R01777, EC 2.3.1.46). Catalysed by homoserine O-succinyltransferase/O-acetyltransferase: metA (ISX51_14250).

Other genes on the map
  cysK (ISX51_05450): cysteine synthase
  ISX51_17235: cysteine synthase
  ISX51_07340: dimethyl sulfoxide reductase subunit

Modules complete in this genome
  Cysteine biosynthesis, serine => cysteine (M00021)
  Assimilatory sulfate reduction, sulfate => H2S (M00176)
